L-threonine biosynthesis in Nocardiopsis metallicus

Class: Amino-acid biosynthesis. Proteins placed by automatic annotation (unreviewed entries).

Sub-pathway: L-threonine from L-aspartate
Step 1 of 5: aspartate kinase (EC 2.7.2.4). Genes: HNR07_005166 (A0A840WAJ7)
  L-aspartate + ATP = 4-phospho-L-aspartate + ADP [RHEA:23776]
Step 2 of 5: aspartate-semialdehyde dehydrogenase (EC 1.2.1.11). Genes: asd (HNR07_005167, A0A840WAF3)
  L-aspartate 4-semialdehyde + phosphate + NADP(+) = 4-phospho-L-aspartate + NADPH + H(+) [RHEA:24284]
Step 3 of 5: homoserine dehydrogenase (EC 1.1.1.3). Genes: HNR07_006594 (A0A840WVA1)
  L-homoserine + NAD(+) = L-aspartate 4-semialdehyde + NADH + H(+) [RHEA:15757]
  L-homoserine + NADP(+) = L-aspartate 4-semialdehyde + NADPH + H(+) [RHEA:15761]
Step 4 of 5: homoserine kinase (EC 2.7.1.39). Genes: thrB (HNR07_006596, A0A840WEP9)
  L-homoserine + ATP = O-phospho-L-homoserine + ADP + H(+) [RHEA:13985]
Step 5 of 5: threonine synthase (EC 4.2.3.1). Genes: HNR07_006595 (A0A840WZ35)
  O-phospho-L-homoserine + H2O = L-threonine + phosphate [RHEA:10840]
